Target: Mettl25
Organism: Rattus norvegicus (translated from human by orthology)
Evidence: text mining, prediction, high-throughput screens or automatic expansion of pathway diagrams; not curated as such by hand
Identifier: A0A8I6GC39

Text-mined or predicted regulation:
1. E2f4 regulates transcription of Mettl25 [HTRIdb, PAZAR, DoRothEA confidence D; PMID 17531812]
2. Runx1 regulates transcription of Mettl25 [PAZAR, DoRothEA confidence D; PMID 20019798]
3. Transcription factors without a cited paper, each regulates transcription of Mettl25: A0A8I5ZMQ8 [ENCODE-proximal, PAZAR, DoRothEA confidence D]; A6JIQ4, Mef2a, Nr2c2, Taf1, Yy1 [ENCODE-proximal]; Egr1, Ets1, Foxa1, Gata2, Gata3, Spi1, Tfap2c [PAZAR, DoRothEA confidence D]; Mef2c [ENCODE-proximal, ReMap, DoRothEA confidence D]; Snapc4 [ReMap, DoRothEA confidence D]